Organism: Homo sapiens
Evidence: text mining, prediction, high-throughput screens or automatic expansion of pathway diagrams; not curated as such by hand

Text-mined or predicted regulation:
- Transcription factors without a cited paper, each regulates transcription of [this gene product]: ETS1 [PAZAR, DoRothEA confidence D]

Target: GZMK
Identifier: P49863
Protein name: Granzyme K